Lipoprotein biosynthesis (diacylglyceryl transfer) in Pelagimonas phthalicica

Class: Protein modification. Proteins placed by automatic annotation (unreviewed entries).

Member: phosphatidylglycerol--prolipoprotein diacylglyceryl transferase (EC 2.5.1.145). Genes: lgt (TRP8649_00647, A0A238J854)
  L-cysteinyl-[prolipoprotein] + a 1,2-diacyl-sn-glycero-3-phospho-(1'-sn-glycerol) = an S-1,2-diacyl-sn-glyceryl-L-cysteinyl-[prolipoprotein] + sn-glycerol 1-phosphate + H(+) [RHEA:56712]
